MapMan bin: Cell wall organisation > pectin > rhamnogalacturonan I > modification and degradation > rhamnogalacturonan-I galactose oxidase (RUBY)
Species: Aegilops tauschii
Database: MapMan bin assignment (PLAZA 5.0)
Identifier: 21.3.2.2.1
Parent bin: Cell wall organisation > pectin > rhamnogalacturonan I > modification and degradation

Genes assigned to this bin (1):
- AET4Gv20555000
